Phospholipid metabolism in Acidilutibacter cellobiosedens

Class: Lipid metabolism. Proteins placed by automatic annotation (unreviewed entries).

Member: acyl phosphate:glycerol-3-phosphate acyltransferase (EC 2.3.1.275). Genes: plsY (EQM13_07985, A0A410QBW9)
  an acyl phosphate + sn-glycerol 3-phosphate = a 1-acyl-sn-glycero-3-phosphate + phosphate [RHEA:34075]
Member: phosphate acyltransferase (EC 2.3.1.274). Genes: plsX (EQM13_08265, A0A410QCI7)
  a fatty acyl-[ACP] + phosphate = an acyl phosphate + holo-[ACP] [RHEA:42292]
